Organism: Ovis aries

Receptors in cell-cell communication lists:
CHRM3: listed by ConnectomeDB2025; inferred from the human pair; PMID 11665980
IGF2R: listed by ConnectomeDB2025; inferred from the human pair; PMID 11081635

Ligand: GZMB